Organism: Candidatus Methylospira mobilis Shm1, genome GCF_009498235.1 (Gammaproteobacteria); 7 of 9 orthologous groups of one pathway present.

- FolE, GTP cyclohydrolase I (COG0302; EC 3.5.4.16): F6R98_RS12655 (WP_153249335.1, 181 aa)
  GTP + H2O = 7,8-dihydroneopterin 3'-triphosphate + formate + H(+)
- NIF3, GTP cyclohydrolase II (COG0327; EC 3.5.4.16): F6R98_RS14855 (WP_153249716.1, 256 aa)
  GTP + H2O = 7,8-dihydroneopterin 3'-triphosphate + formate + H(+)
- FolB, Dihydroneopterin aldolase (COG1539; EC 4.1.2.25): F6R98_RS18650 (WP_153250353.1, 118 aa)
  7,8-dihydroneopterin = 6-hydroxymethyl-7,8-dihydropterin + glycolaldehyde
- FolK, 7,8-dihydro-6-hydroxymethylpterin-pyrophosphokinase (COG0801; EC 2.7.6.3): F6R98_RS01460 (WP_153247432.1, 169 aa), F6R98_RS18655 (WP_153250354.1, 168 aa)
  6-hydroxymethyl-7,8-dihydropterin + ATP = (7,8-dihydropterin-6-yl)methyl diphosphate + AMP + H(+)
- FolP, Dihydropteroate synthase (COG0294; EC 2.5.1.15): F6R98_RS05180 (WP_228125103.1, 282 aa), F6R98_RS12660 (WP_153249336.1, 298 aa), F6R98_RS17730 (WP_153250202.1, 468 aa)
  (7,8-dihydropterin-6-yl)methyl diphosphate + 4-aminobenzoate = 7,8-dihydropteroate + diphosphate
- FolC, Folylpolyglutamate synthase/Dihydrofolate synthase (COG0285; EC 6.3.2.12;EC 6.3.2.17): F6R98_RS08040 (WP_153248566.1, 425 aa)
  7,8-dihydropteroate + L-glutamate + ATP = 7,8-dihydrofolate + ADP + phosphate + H(+); (6S)-5,6,7,8-tetrahydrofolyl-(gamma-L-Glu)(n) + L-glutamate + ATP = (6S)-5,6,7,8-tetrahydrofolyl-(gamma-L-Glu)(n+1) + ADP + phosphate + H(+)
- FolA, Dihydrofolate reductase (COG0262; EC 1.5.1.3): F6R98_RS05345 (WP_153248103.1, 162 aa)
  (6S)-5,6,7,8-tetrahydrofolate + NADP(+) = 7,8-dihydrofolate + NADPH + H(+)
Not found in this genome: FolE2 (COG1469), PhoA (COG1785)

Pathway or system: Folate biosynthesis.
